# Carbapenem biosynthesis - Sphingobacterium thalpophilum
KEGG pathway stha00332
Organism: Sphingobacterium thalpophilum (Prokaryotes > Bacteria > Bacteroidota > Sphingobacterium)
The steps and any description are KEGG's general ones. This genome's genes are matched to them by orthology.
Class: Metabolism > Biosynthesis of other secondary metabolites

[Reactions]
  L-Glutamate => L-Glutamyl 5-phosphate. ATP + L-Glutamate <=> ADP + L-Glutamyl 5-phosphate (R00239, EC 2.7.2.11). Catalysed by glutamate 5-kinase: proB (NCTC11429_00927).
  L-Glutamyl 5-phosphate => L-Glutamate 5-semialdehyde. L-Glutamate 5-semialdehyde + Orthophosphate + NADP+ <=> L-Glutamyl 5-phosphate + NADPH + H+ (R03313, EC 1.2.1.41). Catalysed by glutamate-5-semialdehyde dehydrogenase: proA (NCTC11429_00926).
